Organism: Sander lucioperca. Proteins placed by automatic annotation (unreviewed entries).

Member: thymidylate synthase (EC 2.1.1.45). Genes: tyms (A0A8D0AI35)
  dUMP + (6R)-5,10-methylene-5,6,7,8-tetrahydrofolate = 7,8-dihydrofolate + dTMP [RHEA:12104]

Pathway: dTTP biosynthesis (pyrimidine metabolism) in Sander lucioperca.
